One subsystem of AGORA2 Campylobacter coli YH501, a genome-scale metabolic model of Campylobacter coli YH501, version 2.01: 3 reactions and 4 genes.

1. Superoxide Dismutase, EC 1.15.1.1
   2 H+ + 2 superoxide → Hydrogen peroxide + O2  (cytosol)
   Genes: Campylobacter_coli_YH501__.RAST.CDS.1595

2. hydrogen peroxide reductase (thioredoxin), EC 1.11.1.7
   Hydrogen peroxide + Reduced thioredoxin → 2 H2O + Oxidized thioredoxin  (cytosol)
   Genes: Campylobacter_coli_YH501__.RAST.CDS.1572

3. Hydrogen-Peroxide:Hydrogen-Peroxide Oxidoreductase Ec:1.11.1.6
   2 Hydrogen peroxide → 2 H2O + O2  (cytosol)
   Genes: Campylobacter_coli_YH501__.RAST.CDS.224 or Campylobacter_coli_YH501__.RAST.CDS.378

Subsystem: ROS detoxification